Organism: Rattus norvegicus
Source: TargetScanHuman 8.0
Method: default predictions from seed matches in 3' UTRs; a lower score predicts stronger repression; sites lie in this species' sequence aligned to the human 3' UTR, and genes are matched by the human symbol

Cumulative weighted context++ score -0.4 or lower (39):
- Acvr1 (activin A receptor type 1)
- Adam10 (ADAM metallopeptidase domain 10)
- Adm (adrenomedullin)
- Arrb2 (arrestin, beta 2)
- Arrdc3 (arrestin domain containing 3)
- Best3 (bestrophin 3)
- C8orf44-SGK3
- Dcun1d5 (defective in cullin neddylation 1 domain containing 5)
- Efemp1 (EGF-like fibulin extracellular matrix protein 1)
- Ets1 (ETS proto-oncogene 1, transcription factor)
- Fam53a (family with sequence similarity 53, member A)
- Grb7 (growth factor receptor bound protein 7)
- Hapln2 (hyaluronan and proteoglycan link protein 2)
- Igf1 (insulin-like growth factor 1)
- Lhx9 (LIM homeobox 9)
- Lin7c (lin-7 cell polarity scaffold C)
- Mau2 (MAU2 sister chromatid cohesion factor)
- Meis1 (Meis homeobox 1)
- Mylk (myosin light chain kinase)
- Myzap (myocardial zonula adherens protein)
- Nsd3 (nuclear receptor binding SET domain protein 3)
- Oxr1 (oxidation resistance 1)
- Pax6 (paired box 6)
- Pcnp (PEST proteolytic signal containing nuclear protein)
- Plekhb2 (pleckstrin homology domain containing B2)
- Plk3 (polo-like kinase 3)
- Rapgef4 (Rap guanine nucleotide exchange factor 4)
- Rasd1 (ras related dexamethasone induced 1)
- Rnf152 (ring finger protein 152)
- RP1-170O19.20
- Sgk1 (serum/glucocorticoid regulated kinase 1)
- Sgk3 (serum/glucocorticoid regulated kinase family, member 3)
- Siah3 (siah E3 ubiquitin protein ligase family member 3)
- Snx12 (sorting nexin 12)
- Sppl2c (signal peptide peptidase like 2C)
- Tfdp1 (transcription factor Dp-1)
- Usp33 (ubiquitin specific peptidase 33)
- Usp48 (ubiquitin specific peptidase 48)
- Zfp385d (zinc finger protein 385D)

Score from -0.4 to -0.2 (81):
Hdac4, Brd10, Gramd1b, Entpd7, Pias1, Esrra, Actr1a, Creb5, Gxylt1, Rictor, Nfib, Gramd1c, Ythdf2, Six4, Tnc, Itpripl2, Ankrd11, Klk15, Tll2, Ehf, Fam91a1, Synj1, Anks1a, Slc10a7, Epdr1,
Dock4, Fbxo30, Srgap1, Tmod3, KIAA1239, Kcnmb1, POC1B-GALNT4, Jade2, Col7a1, Phf12, Mylip, Kcnh2, Enpp5, Afap1l2, Eif4e3, Bcl11b, Gdf11, Hoxa9, Nr1d2, Akt3, Klf3, Satb2, Trhde, Clcn6, Csk,
Ubp1, Socs5, Etv1, Hmgcr, Lamp2, Nufip2, Timp3, Nr4a2, Ywhah, Galnt4, Add3, Maf, Mex3a, Prpf40a, Wdr37, Plag1, Nr3c2, Eya3, Hhip, Ugcg, Rab1b, Mapk1ip1l, Kat2a, Mxi1, Ammecr1,
Dlx3, Tiam2, Znrf1, Gpc6, Sinhcaf, Ppfia2

Score weaker than -0.2, or not scored (122):
Plekha3, Slc6a15, Snrk, Atxn7l3b, Fam204a, Rab22a, Parvb, Akirin2, Cdc42bpg, Armcx3, Selenot, Mark2, C11orf30, Sertad2, Pdgfra, Ppm1d, Cdh24, Cntn4, Nfia, Nr3c1, Abl2, E2f2, Hspbap1, Sim2, Dlgap2,
Atxn7l3, Abcb7, Oaz2, Tbc1d16, Ppargc1b, Rho, Dpf2, Smug1, Prkg1, Chd9, Bdnf, Vgll4, Wwp1, Ube2d3, Med29, Rheb, Ski, Fhip2b, Ptbp2, Kansl1, Zdhhc3, Srsf1, Sema3a, Sall1, Grip1,
Fzd3, Vps53, Nkd1, Zfp36l2, Grpel2, Med28, Gpm6a, Foxk1, Sh3pxd2a, Fndc3b, Sos1, Acvr2a, C18orf25, Dtna, Ankrd17, Kmt2e, Ptprj, Zfp644, COMMD3-BMI1, Csf2rb, Pax2, Hipk2, Atg14, Ankrd33b, Zfp148,
Ppp5c, Itga8, Med12l, Pten, Ago3, Csmd1, Ubb, Atp13a3, Btg2, Cacul1, Slc4a8, Ncor1, St8sia4, Igfbp4, Sox6, Bpnt2, Rev3l, Plcb4, Epc1, Kif26b, Dlg3, Afap1l1, Eefsec, Slc22a23, Bckdk,
Enah, Nrg3, Kcnj3, Fbxl20, St6galnac3, Elavl2, Ikzf4, Mat2b, Kmt2d, Chd8, Ldb1, Bmi1, CXorf23, Ror1, Prdm1, Ankrd28, Sestd1, Tmcc1, Dyrk2, Crebrf, Rnf144b, Nr2f2

microRNA family: miR-365-3p (seed AAUGCCC)
Members: rno-miR-365-3p UAAUGCCCCUAAAAAUCCUUAU
